MapMan bin: Cell cycle organisation > cytokinesis > cell-plate formation > cell-plate-SNARE assembly protein (SEC11/KEULE)
Species: Arabidopsis thaliana
Database: MapMan bin assignment (PLAZA 5.0)
Identifier: 13.4.2.4
Parent bin: Cell cycle organisation > cytokinesis > cell-plate formation

Genes assigned to this bin (3):
- KEU (Sec1/munc18-like (SM) proteins superfamily)
- SEC1A (secretory 1A)
- SEC1B (Sec1/munc18-like (SM) proteins superfamily)
